L-proline degradation into L-glutamate in Smithornis capensis

Class: Amino-acid degradation. Proteins placed by automatic annotation (unreviewed entries).

Sub-pathway: L-glutamate from L-proline
Step 2 of 2: L-glutamate gamma-semialdehyde dehydrogenase (EC 1.2.1.88). Genes: Aldh4a1 (SMICAP_R09384, A0A7K8QW66)
  L-glutamate 5-semialdehyde + NAD(+) + H2O = L-glutamate + NADH + 2 H(+) [RHEA:30235]
